One subsystem of Path2Models BMID000000140616, a genome-scale metabolic model of Sulfobacillus acidophilus (strain ATCC 700253 / DSM 10332 / NAL): 35 reactions and 95 genes.
The model assigns no subsystems; reactions are grouped by the KEGG pathway of their KEGG reaction, so a group may be only a fragment of its pathway. Arrows are two-way because the pipeline did not curate directions.

- D-fructofuranose 1,6-bisphosphate(4-) <=> D-glyceraldehyde 3-phosphate + glycerone phosphate in the intracellular. D-fructose-1,6-bisphosphate D-glyceraldehyde-3-phosphate-lyase (glycerone-phosphate-forming) (EC 4.1.2.13), encoded by Sulac_2577 or Sulac_2855 or MetaCyc_GHYT_2623_MONOMER or MetaCyc_GHYT_2909_MONOMER.
- H(+) + ADP + glycerone phosphate <=> ATP + glycerone in the intracellular. ATP:glycerone phosphotransferase (EC 2.7.1.29), encoded by Sulac_0936 or Sulac_0937 or MetaCyc_GHYT_961_MONOMER or MetaCyc_GHYT_962_MONOMER or MetaCyc_GHYT_963_MONOMER.
- H(+) + D-fructofuranose 1,6-bisphosphate(4-) + ADP <=> ATP + beta-D-fructofuranose 6-phosphate(2-) in the intracellular. ATP:D-fructose-6-phosphate 1-phosphotransferase (EC 2.7.1.11), encoded by Sulac_3347 or Sulac_2867 or MetaCyc_GHYT_3405_MONOMER.
- H2O + D-fructofuranose 1,6-bisphosphate(4-) <=> beta-D-fructofuranose 6-phosphate(2-) + phosphate in the intracellular. D-Fructose-1,6-bisphosphate 1-phosphohydrolase (EC 3.1.3.11), encoded by Sulac_2867 or Sulac_3347 or MetaCyc_GHYT_2921_MONOMER.
- H(+) + oxaloacetate + phosphate <=> CO(2) + H2O + phosphoenolpyruvate in the intracellular. phosphate:oxaloacetate carboxy-lyase (adding phosphate;phosphoenolpyruvate-forming) (EC 4.1.1.31), encoded by Sulac_2854.
- formate + NAD(+) <=> NADH(2-) + CO(2) in the intracellular. Formate:NAD+ oxidoreductase (EC 1.2.1.2), encoded by Sulac_0838 or Sulac_0974 or Sulac_1357 or MetaCyc_GHYT_863_MONOMER or MetaCyc_GHYT_999_MONOMER or MetaCyc_GHYT_1398_MONOMER.
- 4 H(+) + methanofuranate(4-) + CO(2) + AH2 <=> N-formylmethanofuran(5-) + H2O + an oxidized electron acceptor in the intracellular. Formylmethanofuran:(acceptor) oxidoreductase (EC 1.2.99.5), encoded by Sulac_3403 or Sulac_3429 or MetaCyc_GHYT_3461_MONOMER or MetaCyc_GHYT_3487_MONOMER.
- N-formylmethanofuran(5-) + H2O <=> methanofuranate(4-) + formate in the intracellular. R08060 (EC 1.2.99.5), encoded by Sulac_3403 or Sulac_3429.
- H2O + formaldehyde + NAD(+) <=> 2 H(+) + NADH(2-) + formate in the intracellular. Formaldehyde:NAD+ oxidoreductase (EC 1.2.1.22, 1.2.1.24, 1.2.1.3, 1.2.1.32, 1.2.1.46, 1.5.1.12), encoded by Sulac_0940 or MetaCyc_GHYT_965_MONOMER.
- formate + NADP(+) <=> CO(2) + NADPH in the intracellular. formate:NADP+ oxidoreductase (EC 1.2.1.2, 1.2.1.43), encoded by Sulac_0838 or Sulac_0974 or Sulac_1357 or MetaCyc_GHYT_863_MONOMER or MetaCyc_GHYT_1398_MONOMER.
- H(+) + CO(2) + reduced ferredoxin + acetyl-CoA(4-) <=> CoA + oxidized ferredoxin + pyruvate in the intracellular. pyruvate:ferredoxin 2-oxidoreductase (CoA-acetylating) (EC 1.2.7.-, 1.2.7.1), encoded by Sulac_0942 or Sulac_1257 or Sulac_1674 or Sulac_1675 or Sulac_1676 or Sulac_1677 or Sulac_2762 or Sulac_2763 or Sulac_3484 or MetaCyc_GHYT_3243_MONOMER.
- H2O + pyruvate + ATP <=> 2 H(+) + AMP + phosphoenolpyruvate + phosphate in the intracellular. ATP:pyruvate,water phosphotransferase (EC 2.7.9.2), encoded by Sulac_1490.
- H2O + phosphoenolpyruvate <=> 2-phospho-D-glycerate in the intracellular. 2-phospho-D-glycerate hydro-lyase (phosphoenolpyruvate-forming) (EC 4.2.1.11), encoded by Sulac_0745 or MetaCyc_GHYT_768_MONOMER.
- 3-phospho-D-glycerate <=> 2-phospho-D-glycerate in the intracellular. 2-Phospho-D-glycerate 2,3-phosphomutase (EC 5.4.2.1, 5.4.2.4), encoded by Sulac_0744 or Sulac_1535 or MetaCyc_GHYT_767_MONOMER or MetaCyc_GHYT_1583_MONOMER or MetaCyc_GHYT_3103_MONOMER or MetaCyc_GHYT_3321_MONOMER.
- H(+) + 2-phospho-D-glycerate + ADP <=> D-glycerate + ATP in the intracellular. ATP:(R)-glycerate 2-phosphotransferase (EC 2.7.1.165, 2.7.1.31), encoded by MetaCyc_GHYT_245_MONOMER or MetaCyc_GHYT_3556_MONOMER.
- H(+) + NADH(2-) + 3-hydroxypyruvate <=> D-glycerate + NAD(+) in the intracellular. D-Glycerate:NAD+ 2-oxidoreductase (EC 1.1.1.26, 1.1.1.29, 1.1.1.79, 1.1.1.81), encoded by Sulac_0732.
- H(+) + NADH(2-) + oxaloacetate <=> NAD(+) + (S)-malate in the intracellular. (S)-malate:NAD+ oxidoreductase (EC 1.1.1.299, 1.1.1.37, 1.1.1.38), encoded by Sulac_1333.
- CoA + ATP + (S)-malate <=> (S)-malyl-CoA + ADP + phosphate in the intracellular. (S)-Malate:CoA ligase (ADP-forming) (EC 6.2.1.9), encoded by MetaCyc_GHYT_1373_MONOMER.
- acetyl-CoA(4-) + glyoxylate <=> (S)-malyl-CoA in the intracellular. (3S)-3-carboxy-3-hydroxypropanoyl-CoA glyoxylate-lyase (acetyl-CoA-forming) (EC 4.1.3.24), no gene assigned.
- H(+) + NADH(2-) + 3-phospho-hydroxypyruvate <=> 3-phospho-D-glycerate + NAD(+) in the intracellular. 3-Phospho-D-glycerate:NAD+ 2-oxidoreductase (EC 1.1.1.95), encoded by Sulac_0944 or MetaCyc_GHYT_969_MONOMER or MetaCyc_GHYT_2205_MONOMER or MetaCyc_GHYT_3199_MONOMER.
- H(+) + NADH(2-) + dioxygen + methane <=> methanol + H2O + NAD(+) in the intracellular. Methane,NADH:oxygen oxidoreductase (hydroxylating) (EC 1.14.13.25), encoded by Sulac_1731 or Sulac_1734.
- dioxygen + a quinol + methane <=> methanol + H2O + a quinone in the intracellular. methane,quinol:oxygen oxidoreductase (EC 1.14.18.3), encoded by MetaCyc_GHYT_1782_MONOMER.
- (2R)-2-O-phosphonato-3-sulfonatolactate(4-) <=> phosphoenolpyruvate + HSO(3)(-) in the intracellular. (2R)-O-phospho-3-sulfolactate sulfo-lyase (EC 4.4.1.19), encoded by Sulac_2457 or MetaCyc_GHYT_2503_MONOMER.
- methanophenazine + coenzyme M + Coenzyme B <=> CoM-S-S-CoB(4-) + dihydromethanophenazine in the intracellular. Coenzyme B:coenzyme M:methanophenazine oxidoreductase (EC 1.8.98.1), encoded by Sulac_1384 or Sulac_1385 or Sulac_1386.
- (2R)-2-O-phosphonato-3-sulfonatolactate(4-) + H2O <=> (R)-3-sulfolactate + phosphate in the intracellular. (R)-2-phospho-3-sulfolactate phosphohydrolase (EC 3.1.3.71), encoded by Sulac_2456 or MetaCyc_GHYT_2502_MONOMER.
- H2O + O-phospho-L-serine <=> L-serine + phosphate in the intracellular. O-phospho-L-serine phosphohydrolase (EC 3.1.3.2, 3.1.3.26, 3.1.3.3, 3.1.3.8), no gene assigned.
- L-serine + glyoxylate <=> glycine + 3-hydroxypyruvate in the intracellular. L-Serine:glyoxylate aminotransferase (EC 2.6.1.45), encoded by Sulac_0192 or Sulac_1600 or MetaCyc_GHYT_970_MONOMER or MetaCyc_GHYT_2541_MONOMER.
- (6R)-5,10-methylenetetrahydrofolate + H2O + glycine <=> L-serine + (6S)-5,6,7,8-tetrahydrofolate in the intracellular. 5,10-Methylenetetrahydrofolate:glycine hydroxymethyltransferase (EC 2.1.2.1), encoded by Sulac_1600 or Sulac_1079 or MetaCyc_GHYT_1598_MONOMER or MetaCyc_GHYT_1649_MONOMER.
- H2O + glycine + 5,10-methylenetetrahydromethanopterin(3-) <=> L-serine + 5,6,7,8-tetrahydromethanopterin(3-) in the intracellular. 5,10-methylenetetrahydromethanopterin:glycine hydroxymethyltransferase (EC 2.1.2.-, 2.1.2.1), encoded by Sulac_1600.
- H(+) + acetyl-CoA(4-) + 5,6,7,8-tetrahydromethanopterin(3-) <=> CoA + 5-methyl-5,6,7,8-tetrahydromethanopterin + carbon monoxide(1+) in the intracellular. carbon monoxide dehydrogenase/acetyl-CoA synthase (CODH/ACS) (EC 1.2.7.4, 1.2.99.2, 2.1.1.245, 2.3.1.-, 2.3.1.169), encoded by Sulac_0484 or Sulac_0485 or Sulac_0486 or Sulac_0986 or Sulac_0987 or Sulac_1315 or Sulac_1317 or Sulac_2199 or Sulac_2568 or Sulac_2569.
- 2-oxoglutarate + O-phospho-L-serine <=> 3-phospho-hydroxypyruvate + L-glutamate in the intracellular. 3-Phosphoserine:2-oxoglutarate aminotransferase (EC 2.6.1.52), no gene assigned.
- acetyl phosphate(2-) + ADP <=> acetate + ATP in the intracellular. ATP:acetate phosphotransferase (EC 2.7.2.1, 2.7.2.15), encoded by MetaCyc_GHYT_2606_MONOMER.
- diphosphate(3-) + AMP + acetyl-CoA(4-) <=> CoA + acetate + ATP in the intracellular. Acetate:CoA ligase (AMP-forming) (EC 6.2.1.1), encoded by Sulac_0146 or Sulac_0894 or Sulac_1323 or Sulac_2195 or Sulac_2946 or Sulac_3274 or Sulac_3380 or MetaCyc_GHYT_919_MONOMER or MetaCyc_GHYT_1360_MONOMER or MetaCyc_GHYT_2243_MONOMER or MetaCyc_GHYT_3000_MONOMER or MetaCyc_GHYT_3332_MONOMER or MetaCyc_GHYT_3438_MONOMER.
- CoA + acetyl phosphate(2-) <=> acetyl-CoA(4-) + phosphate in the intracellular. acetyl-CoA:phosphate acetyltransferase (EC 2.3.1.8), no gene assigned.
- formaldehyde + glutathione <=> S-(hydroxymethyl)glutathione(1-) in the intracellular. S-(hydroxymethyl)glutathione synthase (EC 4.4.1.22), no gene assigned.

Genes: Sulac_2577, Sulac_2855, MetaCyc_GHYT_2623_MONOMER, MetaCyc_GHYT_2909_MONOMER, Sulac_0745, MetaCyc_GHYT_768_MONOMER, Sulac_0744, Sulac_1535, MetaCyc_GHYT_767_MONOMER, MetaCyc_GHYT_1583_MONOMER, MetaCyc_GHYT_3103_MONOMER, MetaCyc_GHYT_3321_MONOMER, Sulac_3347, Sulac_2867, MetaCyc_GHYT_3405_MONOMER, MetaCyc_GHYT_2921_MONOMER, Sulac_0146, Sulac_0894, Sulac_1323, Sulac_2195, Sulac_2946, Sulac_3274, Sulac_3380, MetaCyc_GHYT_919_MONOMER, MetaCyc_GHYT_1360_MONOMER, MetaCyc_GHYT_2243_MONOMER, MetaCyc_GHYT_3000_MONOMER, MetaCyc_GHYT_3332_MONOMER, MetaCyc_GHYT_3438_MONOMER, Sulac_1333, Sulac_0192, Sulac_1600, MetaCyc_GHYT_970_MONOMER, MetaCyc_GHYT_2541_MONOMER, Sulac_0944, MetaCyc_GHYT_969_MONOMER, MetaCyc_GHYT_2205_MONOMER, MetaCyc_GHYT_3199_MONOMER, Sulac_1079, MetaCyc_GHYT_1598_MONOMER, MetaCyc_GHYT_1649_MONOMER, Sulac_0732, Sulac_0936, Sulac_0937, MetaCyc_GHYT_961_MONOMER, MetaCyc_GHYT_962_MONOMER, MetaCyc_GHYT_963_MONOMER, Sulac_2854, Sulac_0940, MetaCyc_GHYT_965_MONOMER, Sulac_0838, Sulac_0974, Sulac_1357, MetaCyc_GHYT_863_MONOMER, MetaCyc_GHYT_999_MONOMER, MetaCyc_GHYT_1398_MONOMER, Sulac_3403, Sulac_3429, Sulac_0484, Sulac_0485, Sulac_0486, Sulac_0986, Sulac_0987, Sulac_1315, Sulac_1317, Sulac_2199, Sulac_2568, Sulac_2569, Sulac_1731, Sulac_1734, Sulac_1384, Sulac_1385, Sulac_1386, Sulac_2457, MetaCyc_GHYT_2503_MONOMER, Sulac_2456, MetaCyc_GHYT_2502_MONOMER, MetaCyc_GHYT_3461_MONOMER, MetaCyc_GHYT_3487_MONOMER, Sulac_0942, Sulac_1257, Sulac_1674, Sulac_1675, Sulac_1676, Sulac_1677, Sulac_2762, Sulac_2763, Sulac_3484, MetaCyc_GHYT_3243_MONOMER, Sulac_1490, MetaCyc_GHYT_2606_MONOMER, MetaCyc_GHYT_1373_MONOMER, MetaCyc_GHYT_1782_MONOMER, MetaCyc_GHYT_245_MONOMER, MetaCyc_GHYT_3556_MONOMER

Subsystem: Methane metabolism